L-threonine degradation via oxydo-reductase pathway in Pontibacter lucknowensis

Class: Amino-acid degradation. Proteins placed by automatic annotation (unreviewed entries).

Sub-pathway: glycine from L-threonine
Step 2 of 2: glycine C-acetyltransferase (EC 2.3.1.29). Genes: kbl (SAMN05421545_0768, A0A1N6U9K3)
  glycine + acetyl-CoA = (2S)-2-amino-3-oxobutanoate + CoA [RHEA:20736]
